Organism: Solanum lycopersicum
Source: MapMan bin assignment (PLAZA 5.0)

Genes assigned to this bin (1):
- LOC100134876 (structural maintenance of chromosomes protein 1)

MapMan bin: Cell cycle organisation > mitosis and meiosis > sister chromatid separation > cohesin regulator complex > component SMC1/TTN8
Identifier: 13.3.4.1.1
Parent bin: Cell cycle organisation > mitosis and meiosis > sister chromatid separation > cohesin regulator complex
